# Multi-process regulation > UPR (Unfolded Protein Response) signalling > IRE1-bZIP60 pathway > transcription factor (bZIP60)

Organism: Oryza brachyantha
Source: MapMan bin assignment (PLAZA 5.0)

Genes assigned to this bin (1):
- LOC102700351 (bZIP transcription factor 50)

Identifier: 27.11.1.2
Parent bin: Multi-process regulation > UPR (Unfolded Protein Response) signalling > IRE1-bZIP60 pathway
